L-tyrosine biosynthesis in Paenibacillus antarcticus

Class: Amino-acid biosynthesis. Proteins placed by automatic annotation (unreviewed entries).

Sub-pathway: (4-hydroxyphenyl)pyruvate from prephenate (NAD(+) route)
Step 1 of 1: prephenate dehydrogenase (EC 1.3.1.12). Genes: PBAT_09585 (A0A168PMA1)
  prephenate + NAD(+) = 3-(4-hydroxyphenyl)pyruvate + CO2 + NADH [RHEA:13869]
